Virion - Human immunodeficiency virus - Solea solea (common sole)
KEGG pathway ssoe03260
Organism: Solea solea (common sole) (Eukaryotes > Animals > Fishes > other Teleostei)
Derived from the reference map by orthology, which does not show that the pathway is active here.
Class: Genetic Information Processing > Information processing in viruses

Genes:
- ccr2 (131470899): C-C chemokine receptor type 5 [K04180]
- cd4-1 (131471486): T-cell surface glycoprotein CD4 [K06454]
